Transport, Outer Membrane in Pedobacter cryoconitis PAMC 27485
Subsystem of EMBL GEMs Pedobacter cryoconitis PAMC 27485, a genome-scale metabolic model of Pedobacter cryoconitis PAMC 27485. It holds 20 reactions and 9 genes.
The model file names no subsystems; reactions are grouped by the subsystem or pathway that their identifiers have in BiGG, VMH, KEGG or MetaCyc, so a group may be only a fragment of its pathway.

1. 1,4-alpha-D-glucan transport via diffusion (extracellular to periplasm) irreversible, EC 2.4.1.161
   1,4-alpha-D-glucan [extracellular space] => 1,4-alpha-D-glucan [periplasm]

2. 3,4DHBZt2
   3,4-Dihydroxybenzoate [extracellular space] <=> 3,4-Dihydroxybenzoate [periplasm]
   Genes: WP_068403214.1

3. 3-methylbutanoic acid transport via diffusion (extracellular to periplasm)
   3-Methylbutanoic acid [extracellular space] <=> 3-Methylbutanoic acid [periplasm]
   Genes: WP_068400841.1 or WP_068404191.1

4. 3OXOADPt LPAREN ex RPAREN
   3-Oxoadipate [extracellular space] <=> 3-Oxoadipate [periplasm]

5. Arsenate transporter (extracellular to periplasm)
   Arsenate [extracellular space] <=> Arsenate [periplasm]
   Genes: WP_068400841.1 or WP_068404191.1

6. Fe-enterobactin transport via ton system (extracellular)
   Fe-enterobactin [extracellular space] + H+ [periplasm] => H+ [cytosol] + Fe-enterobactin [periplasm]

7. Guanine transport via diffusion (extracellular to periplasm)
   Guanine [extracellular space] <=> Guanine [periplasm]
   Genes: WP_068400841.1 or WP_068404191.1

8. Hexadecanoate transport via facilitated irreversible diffusion (extracellular to periplasm)
   Hexadecanoate (n-C16:0) [extracellular space] => Hexadecanoate (n-C16:0) [periplasm]
   Genes: WP_068403711.1

9. Hexadecenoate transport via facilitated irreversible diffusion (extracellular to periplasm)
   Hexadecenoate (n-C16:1) [extracellular space] => Hexadecenoate (n-C16:1) [periplasm]
   Genes: WP_068403711.1

10. 4-hydroxyphenylacetate transport via diffusion (extracellular to periplasm)
   4-Hydroxyphenylacetate [extracellular space] <=> 4-Hydroxyphenylacetate [periplasm]
   Genes: WP_068396833.1

11. Isobutyrate transport via diffusion (extracellular to periplasm)
   Isobutyrate [extracellular space] <=> Isobutyrate [periplasm]
   Genes: WP_068400841.1 or WP_068404191.1

12. KDO(2)-lipid IV A transport via vector (periplasm to extracellular)
   KDO(2)-lipid IV(A) [periplasm] => KDO(2)-lipid IV(A) [extracellular space]

13. Oxalate:Formate antiporter (extracellular to periplasm)
   Oxalate [extracellular space] <=> Oxalate [periplasm]
   Genes: WP_068400841.1 or WP_068404191.1

14. Protoheme transport irreversible out via diffusion (periplasm to extracellular)
   Protoheme [periplasm] => Protoheme [extracellular space]

15. Toluene  outer membrane porin transport
   Toluene [extracellular space] <=> Toluene [periplasm]
   Genes: WP_068400841.1 or WP_068404191.1

16. Tetradecenoate transport via facilitated irreversible diffusion (extracellular to periplasm)
   Tetradecenoate (n-C14:1) [extracellular space] => Tetradecenoate (n-C14:1) [periplasm]
   Genes: WP_068403711.1

17. Novobiocin transport via diffusion (extracellular to periplasm)
   Novobiocin [extracellular space] <=> Novobiocin [periplasm]
   Genes: none (spontaneous)

18. Novobiocin transport via TolC system
   H+ [periplasm] + Novobiocin [periplasm] => H+ [cytosol] + Novobiocin [extracellular space]
   Genes: (WP_068395565.1 and WP_068397339.1 and WP_084359471.1) or (WP_068395565.1 and WP_068401280.1 and WP_084359471.1)

19. Rifampin transport via diffusion (extracellular to periplasm)
   Rifampin [extracellular space] <=> Rifampin [periplasm]
   Genes: none (spontaneous)

20. Rifampin transport via TolC system
   H+ [periplasm] + Rifampin [periplasm] => H+ [cytosol] + Rifampin [extracellular space]
   Genes: (WP_068395565.1 and WP_068397339.1 and WP_084359471.1) or (WP_068395565.1 and WP_068401280.1 and WP_084359471.1)